Pathway: Bacterial secretion system - Anaeromyxobacter paludicola
KEGG pathway apau03070
Organism: Anaeromyxobacter paludicola (Prokaryotes > Bacteria > Myxococcota > Anaeromyxobacter)
The steps and any description are KEGG's general ones. This genome's genes are matched to them by orthology.
Class: Environmental Information Processing > Membrane transport

[Genes]
* fliP_2 (AMPC_20590): flagellar biosynthetic protein FliP [K03226]
* AMPC_20630: hypothetical protein [K03230]
* AMPC_08720: EscN/YscN/HrcN family type III secretion system ATPase [K03224; EC 7.4.2.8]
* gspF (AMPC_20940): type II secretion system protein GspF [K02455]
* xcsG (AMPC_20950): type II secretion system protein GspG [K02456]
* AMPC_11800: secretion pathway ATPase [K02454; EC 7.4.2.8]
* gspE (AMPC_20930): type II secretion system protein GspE [K02454; EC 7.4.2.8]
* AMPC_09350: hypothetical protein [K03075]
* secY (AMPC_06300): protein translocase subunit SecY [K03076]
* secA (AMPC_18860): protein translocase subunit SecA [K03070; EC 7.4.2.8]
* AMPC_21090: hypothetical protein [K03110]
* ffh (AMPC_17890): signal recognition particle protein [K03106; EC 3.6.5.4]
* AMPC_11370: hypothetical protein [K03116]
* AMPC_15350: hypothetical protein [K03116]
* AMPC_17520: hypothetical protein [K03194]
* virB5 (AMPC_17470): P-type DNA transfer protein VirB5 [K03200]
* trwI (AMPC_17460): trwi protein [K03201]
* virB8 (AMPC_17440): conjugal transfer protein TraJ [K03203]
* virB4 (AMPC_17490): hypothetical protein [K03199; EC 7.4.2.8]
